Organism: Rattus norvegicus (translated from human by orthology)
Evidence: text mining, prediction, high-throughput screens or automatic expansion of pathway diagrams; not curated as such by hand

Text-mined or predicted regulation:
Igf1 (Insulin-like growth factor 1) acts on [this gene product] [Sparser; PMID 25961466]
A0A0G2JSI8 regulates transcription of [this gene product] [HTRIdb, ReMap, DoRothEA confidence D; PMID 20610535]
E2f4 regulates transcription of [this gene product] [HTRIdb, PAZAR, DoRothEA confidence D; PMID 17531812]
Myc (Myc proto-oncogene protein) regulates transcription of [this gene product] [ENCODE-proximal, HTRIdb, ReMap, DoRothEA confidence D; PMID 18414489]
Transcription factors without a cited paper, each regulates transcription of [this gene product]: A0A0G2JXN7, A0A8I5ZW83, A0A8I5ZY95, A0A8I6AKC1, A0A8I6APA0, A0A8I6GBK7, A6HB98, A6HC66, A6HIJ2, A6HJ62, A6HTZ6, A6I0N3, A6IHA5, A6JL60, A6JXS1, A6K2T4, A6K4S7, Adnp, Arnt, Ascl1, Batf, Bcl11a, Bhlhe40, Cebpb, Creb1, Crem, Elf3, Erg, Esrra, Etv1, Etv6, Fosl2, Foxm1, Foxo1, Gata1, Hsf1, Jund, Kdm5b, Klf1, Klf6, Maff, Max, Maz, Mbd3, Mef2a, Meis1, Mnt, Myod1, Ncoa2, Ncoa3, Neurod1, Nfe2, Nme2, Nr2f1, Nr2f2, Nr3c1, Nr4a1, Nr5a2, Pax5, Pgr, Pknox1, Q6MG87, Rbpj, Rela, Setdb1, Smad1, Stat5b, Tcf12, Tcf3, Tcf7l2, Tead4, Terf1, Terf2, Tfap2a, Twist1, Usf2, Yy1, Zeb1, Zfp1007l1, Zfp263, Zfp273l-ps1, Zkscan1, Znf143 [ReMap, DoRothEA confidence D]; A0A8I5ZMQ8 [HOCOMOCO, JASPAR, PAZAR, ReMap, DoRothEA confidence B]; A0A8I6AMA1, Clock, Ebf1 [HOCOMOCO, ReMap, DoRothEA confidence C]; A6IHU9, A6KC47, Egr1, Fos, Gata2, Hnf4a [PAZAR, DoRothEA confidence D]; A6JCE7, Fli1, Ikzf1, Lyl1, Mafb, Runx3, Spi1 [ARACNe-GTEx, ReMap, DoRothEA confidence C]; Cux1, Nfic [JASPAR, ReMap, DoRothEA confidence C]; Ets1, Tal1 [ARACNe-GTEx, PAZAR, ReMap, DoRothEA confidence B]; Foxa1, Foxp1, Gata3, Mitf, Prdm14, Runx1, Tfap2c [PAZAR, ReMap, DoRothEA confidence B]

Target: Prex1
Identifier: A0A8I6GLR6